Organism: Ureibacillus thermophilus. Proteins placed by automatic annotation (unreviewed entries).

Member: acyl phosphate:glycerol-3-phosphate acyltransferase (EC 2.3.1.275). Genes: plsY (DKZ56_10315, A0A4P6USU9)
  an acyl phosphate + sn-glycerol 3-phosphate = a 1-acyl-sn-glycero-3-phosphate + phosphate [RHEA:34075]
Member: phosphate acyltransferase (EC 2.3.1.274). Genes: plsX (DKZ56_06850, A0A4P6UUM7)
  a fatty acyl-[ACP] + phosphate = an acyl phosphate + holo-[ACP] [RHEA:42292]

Pathway: phospholipid metabolism (lipid metabolism) in Ureibacillus thermophilus.
